L-homocysteine biosynthesis in Dendrobium catenatum

Class: Amino-acid biosynthesis. Proteins placed by automatic annotation (unreviewed entries).

Sub-pathway: L-homocysteine from S-adenosyl-L-homocysteine
Step 1 of 1: adenosylhomocysteinase (EC 3.13.2.1). Genes: SAHH (MA16_Dca023681, A0A2I0WD38), SAHH (MA16_Dca013695, A0A2I0WPI9), SAHH (MA16_Dca015152, A0A2I0X4C3)
  S-adenosyl-L-homocysteine + H2O = L-homocysteine + adenosine [RHEA:21708]
